Organism: Syncephalastrum racemosum. Proteins placed by automatic annotation (unreviewed entries).

Sub-pathway: myo-inositol from D-glucose 6-phosphate
Step 1 of 2: inositol-3-phosphate synthase (EC 5.5.1.4). Genes: BCR43DRAFT_469852 (A0A1X2HPG6)
  D-glucose 6-phosphate = 1D-myo-inositol 3-phosphate [RHEA:10716]
Step 2 of 2: inositol-phosphate phosphatase (EC 3.1.3.25). Genes: BCR43DRAFT_491207 (A0A1X2HBK2)
  a myo-inositol phosphate + H2O = myo-inositol + phosphate [RHEA:24056]

Pathway: myo-inositol biosynthesis (polyol metabolism) in Syncephalastrum racemosum.
